A KEGG organism pathway
Organism: Chryseobacterium bernardetii (Prokaryotes > Bacteria > Bacteroidota > Chryseobacterium)
Genes are placed on KEGG's reference pathway by orthology. The organism may not use every step.

## Reaction sequence 1 (genes listed for only part of it)
1) L-Tyrosine <=> 3-(4-Hydroxyphenyl)pyruvate. L-Tyrosine + 2-Oxoglutarate <=> 3-(4-Hydroxyphenyl)pyruvate + L-Glutamate (R00734, EC 2.6.1.1, 2.6.1.9). Catalysed by aspartate aminotransferase: EG339_00720, EG339_16495, EG339_18800; histidinol-phosphate aminotransferase: hisC (EG339_17595).
2) 3-(4-Hydroxyphenyl)pyruvate => Homogentisate. 3-(4-Hydroxyphenyl)pyruvate + Oxygen <=> Homogentisate + CO2 (R02521, EC 1.13.11.27). Catalysed by 4-hydroxyphenylpyruvate dioxygenase: hppD (EG339_10490).
3) Homogentisate => 4-Maleylacetoacetate. Homogentisate + Oxygen <=> 4-Maleylacetoacetate (R02519, EC 1.13.11.5). Catalysed by homogentisate 1,2-dioxygenase: EG339_10510.
4) 4-Maleylacetoacetate => 4-Fumarylacetoacetate. Reaction R03181. No gene is listed for this step.
5) 4-Fumarylacetoacetate => Acetoacetate + Fumarate. Acetoacetate + Fumarate <=> 4-Fumarylacetoacetate + H2O (R01364, EC 3.7.1.2). Catalysed by fumarylacetoacetase: fahA (EG339_10480).

## Further reactions
- 5-Carboxymethyl-2-hydroxymuconate <=> 5-Carboxy-2-oxohept-3-enedioate (R04379, EC 5.3.3.10). Catalysed by 5-carboxymethyl-2-hydroxymuconate isomerase: EG339_02140.
- 4-Hydroxyphenylacetaldehyde => 4-Hydroxyphenylethanol. 4-Hydroxyphenylethanol + NAD+ <=> 4-Hydroxyphenylacetaldehyde + NADH + H+ (R04304, EC 1.1.1.90). Catalysed by aryl-alcohol dehydrogenase: EG339_01550.
- Succinate semialdehyde => Succinate. Succinate semialdehyde + NAD+ + H2O <=> Succinate + NADH + H+ (R00713, EC 1.2.1.16). Catalysed by succinate-semialdehyde dehydrogenase / glutarate-semialdehyde dehydrogenase: EG339_03030.
- Succinate semialdehyde => Succinate. Succinate semialdehyde + NADP+ + H2O <=> Succinate + NADPH + H+ (R00714, EC 1.2.1.16, 1.2.1.79). Catalysed by succinate-semialdehyde dehydrogenase / glutarate-semialdehyde dehydrogenase: EG339_03030.
- 3,4-Dihydroxyphenylethyleneglycol <=> 3,4-Dihydroxymandelaldehyde. 3,4-Dihydroxyphenylethyleneglycol + NAD+ <=> 3,4-Dihydroxymandelaldehyde + NADH + H+ (R04880, EC 1.1.1.1). Catalysed by alcohol dehydrogenase, propanol-preferring: adhP (EG339_23275).

## Other genes on the map
- EG339_10530: NADP-dependent oxidoreductase

This pathway is Tyrosine metabolism - Chryseobacterium bernardetii.
KEGG pathway cben00350
Class: Metabolism > Amino acid metabolism
